Organism: Calamus simplicifolius
Source: MapMan bin assignment (PLAZA 5.0)

Component Clp1 (1):
CALSI_Maker00020287

Component Pcf11 (6):
CALSI_Maker00002009 CALSI_Maker00005350 CALSI_Maker00031007 CALSI_Maker00035402 CALSI_Maker00043713 CALSI_Maker00014644

MapMan bin: RNA processing > RNA 3'-end processing > mRNA polyadenylation > Cleavage Factor II (CF-IIm) complex
Identifier: 16.3.1.5
Parent bin: RNA processing > RNA 3'-end processing > mRNA polyadenylation
Child terms with annotated genes: RNA processing > RNA 3'-end processing > mRNA polyadenylation > Cleavage Factor II (CF-IIm) complex > component Clp1 (1); RNA processing > RNA 3'-end processing > mRNA polyadenylation > Cleavage Factor II (CF-IIm) complex > component Pcf11 (6)
